A KEGG organism pathway
Organism: Ilumatobacter coccineus (Prokaryotes > Bacteria > Actinomycetota > Ilumatobacter)
Derived from the reference map by orthology, which does not show that the pathway is active here.
Only part of this genome's gene assignments is listed here.

## Genes
  secA (YM304_28340): preprotein translocase subunit SecA [K03070; EC 7.4.2.8]
  secD (YM304_19930): preprotein translocase subunit SecD [K03072]
  secE (YM304_07870): preprotein translocase subunit SecE [K03073]
  secF (YM304_19940): preprotein translocase subunit SecF [K03074]
  secG (YM304_21760): preprotein translocase subunit SecG [K03075]
  secY (YM304_08450): preprotein translocase subunit SecY [K03076]
  ffh (YM304_18720): signal recognition particle subunit SRP54 [K03106; EC 3.6.5.4]
  ftsY (YM304_18700): fused signal recognition particle receptor [K03110]
  tatA (YM304_07440): sec-independent protein translocase protein TatA [K03116]
  tatA (YM304_07640): sec-independent protein translocase protein TatA [K03116]
  tatB (YM304_25990): sec-independent protein translocase protein TatB [K03117]
  tatC (YM304_25980): sec-independent protein translocase protein TatC [K03118]
  yajC (YM304_19920): preprotein translocase subunit YajC [K03210]
  YM304_42880: OxaA family protein [K03217]

The pathway described above: Bacterial secretion system - Ilumatobacter coccineus
KEGG pathway aym03070
Class: Environmental Information Processing > Membrane transport
